TRIUR3_28079 targets
Triticum urartu, PlantRegMap

Method: promoter scan with the factor's binding motif, no further support

Genes with the motif in their promoter (867):
EPlTURG00000000004 EPlTURG00000000014 EPlTURG00000000015 EPlTURG00000000035 EPlTURG00000000069 EPlTURG00000000077 EPlTURG00000000078 EPlTURG00000000082 EPlTURG00000000085 EPlTURG00000000092 EPlTURG00000000093 EPlTURG00000000094 EPlTURG00000000098 EPlTURG00000000110 EPlTURG00000000118 EPlTURG00000000126 EPlTURG00000000138 EPlTURG00000000151 EPlTURG00000000161 EPlTURG00000000162 EPlTURG00000000174 EPlTURG00000000186 EPlTURG00000000190 EPlTURG00000000195 EPlTURG00000000202
EPlTURG00000000206 EPlTURG00000000212 EPlTURG00000000235 EPlTURG00000000238 EPlTURG00000000246 EPlTURG00000000254 EPlTURG00000000258 EPlTURG00000000264 EPlTURG00000000288 EPlTURG00000000292 EPlTURG00000000296 EPlTURG00000000302 EPlTURG00000000304 EPlTURG00000000305 EPlTURG00000000308 EPlTURG00000000314 EPlTURG00000000324 EPlTURG00000000332 EPlTURG00000000340 EPlTURG00000000345 EPlTURG00000000383 EPlTURG00000000388 EPlTURG00000000390 EPlTURG00000000392 EPlTURG00000000407
EPlTURG00000000425 EPlTURG00000000428 EPlTURG00000000429 EPlTURG00000000448 EPlTURG00000000460 EPlTURG00000000469 EPlTURG00000000474 EPlTURG00000000477 EPlTURG00000000480 EPlTURG00000000484 EPlTURG00000000493 EPlTURG00000000494 EPlTURG00000000495 EPlTURG00000000510 EPlTURG00000000517 EPlTURG00000000531 EPlTURG00000000537 EPlTURG00000000547 EPlTURG00000000550 EPlTURG00000000553 EPlTURG00000000565 EPlTURG00000000566 EPlTURG00000000583 EPlTURG00000000584 EPlTURG00000000586
EPlTURG00000000596 EPlTURG00000000603 EPlTURG00000000616 EPlTURG00000000620 EPlTURG00000000632 EPlTURG00000000636 EPlTURG00000000640 EPlTURG00000000642 EPlTURG00000000644 EPlTURG00000000650 EPlTURG00000000653 EPlTURG00000000655 EPlTURG00000000656 EPlTURG00000000660 EPlTURG00000000663 EPlTURG00000000665 EPlTURG00000000688 EPlTURG00000000689 EPlTURG00000000705 EPlTURG00000000718 EPlTURG00000000719 EPlTURG00000000725 EPlTURG00000000726 EPlTURG00000000735 EPlTURG00000000747
EPlTURG00000000751 EPlTURG00000000760 EPlTURG00000000772 EPlTURG00000000775 EPlTURG00000000785 EPlTURG00000000808 EPlTURG00000000822 EPlTURG00000000835 EPlTURG00000000839 EPlTURG00000000849 EPlTURG00000000851 EPlTURG00000000853 EPlTURG00000000859 EPlTURG00000000870 EPlTURG00000000872 EPlTURG00000000892 EPlTURG00000000907 EPlTURG00000000914 EPlTURG00000000915 EPlTURG00000000916 EPlTURG00000000921 EPlTURG00000000931 EPlTURG00000000933 EPlTURG00000000950 EPlTURG00000000962
EPlTURG00000000973 EPlTURG00000000987 EPlTURG00000000995 EPlTURG00000001001 EPlTURG00000001023 EPlTURG00000001024 EPlTURG00000001025 EPlTURG00000001029 EPlTURG00000001039 EPlTURG00000001042 EPlTURG00000001048 EPlTURG00000001051 EPlTURG00000001058 EPlTURG00000001078 EPlTURG00000001094 EPlTURG00000001117 EPlTURG00000001126 EPlTURG00000001129 EPlTURG00000001160 EPlTURG00000001168 EPlTURG00000001177 EPlTURG00000001178 EPlTURG00000001183 EPlTURG00000001187 EPlTURG00000001188
EPlTURG00000001193 EPlTURG00000001198 EPlTURG00000001199 EPlTURG00000001215 EPlTURG00000001217 EPlTURG00000001221 EPlTURG00000001223 EPlTURG00000001227 EPlTURG00000001228 EPlTURG00000001237 EPlTURG00000001247 EPlTURG00000001256 EPlTURG00000001257 EPlTURG00000001261 EPlTURG00000001266 EPlTURG00000001267 EPlTURG00000001269 EPlTURG00000001271 EPlTURG00000001272 EPlTURG00000001299 EPlTURG00000001304 EPlTURG00000001313 EPlTURG00000001322 EPlTURG00000001323 EPlTURG00000001326
EPlTURG00000001351 EPlTURG00000001357 EPlTURG00000001376 EPlTURG00000001379 EPlTURG00000001381 EPlTURG00000001384 EPlTURG00000001392 EPlTURG00000001412 EPlTURG00000001429 EPlTURG00000001436 EPlTURG00000001445 EPlTURG00000001452 EPlTURG00000001457 EPlTURG00000001458 EPlTURG00000001471 EPlTURG00000001488 EPlTURG00000001490 EPlTURG00000001495 EPlTURG00000001500 EPlTURG00000001504 EPlTURG00000001514 EPlTURG00000001516 EPlTURG00000001531 EPlTURG00000001536 EPlTURG00000001548
EPlTURG00000001550 EPlTURG00000001559 EPlTURG00000001584 EPlTURG00000001585 EPlTURG00000001588 EPlTURG00000001598 EPlTURG00000001613 EPlTURG00000001631 EPlTURG00000001639 EPlTURG00000001640 EPlTURG00000001651 EPlTURG00000001660 EPlTURG00000001664 EPlTURG00000001670 EPlTURG00000001671 EPlTURG00000001683 EPlTURG00000001693 EPlTURG00000001705 EPlTURG00000001724 EPlTURG00000001733 EPlTURG00000001745 EPlTURG00000001774 EPlTURG00000001776 EPlTURG00000001793 EPlTURG00000001794
EPlTURG00000001814 EPlTURG00000001816 EPlTURG00000001838 EPlTURG00000001841 EPlTURG00000001863 EPlTURG00000001866 EPlTURG00000001867 EPlTURG00000001871 EPlTURG00000001872 EPlTURG00000001879 EPlTURG00000001887 EPlTURG00000001888 EPlTURG00000001901 EPlTURG00000001905 EPlTURG00000001910 EPlTURG00000001920 EPlTURG00000001937 EPlTURG00000001938 EPlTURG00000001944 EPlTURG00000001946 EPlTURG00000001950 EPlTURG00000001959 EPlTURG00000001966 EPlTURG00000001968 EPlTURG00000001971
EPlTURG00000001979 EPlTURG00000001980 EPlTURG00000001997 EPlTURG00000001999 EPlTURG00000002014 EPlTURG00000002018 EPlTURG00000002029 EPlTURG00000002033 EPlTURG00000002038 EPlTURG00000002041 EPlTURG00000002044 EPlTURG00000002070 EPlTURG00000002071 EPlTURG00000002072 EPlTURG00000002075 EPlTURG00000002081 EPlTURG00000002084 EPlTURG00000002086 EPlTURG00000002089 EPlTURG00000002093 EPlTURG00000002103 EPlTURG00000002109 EPlTURG00000002131 EPlTURG00000002133 EPlTURG00000002147
EPlTURG00000002154 EPlTURG00000002156 EPlTURG00000002165 EPlTURG00000002171 EPlTURG00000002174 EPlTURG00000002175 EPlTURG00000002176 EPlTURG00000002178 EPlTURG00000002200 EPlTURG00000002201 EPlTURG00000002206 EPlTURG00000002215 EPlTURG00000002232 EPlTURG00000002233 EPlTURG00000002240 EPlTURG00000002250 EPlTURG00000002254 EPlTURG00000002266 EPlTURG00000002270 EPlTURG00000002274 EPlTURG00000002280 EPlTURG00000002284 EPlTURG00000002299 EPlTURG00000002302 EPlTURG00000002305
EPlTURG00000002307 EPlTURG00000002310 EPlTURG00000002341 EPlTURG00000002353 EPlTURG00000002355 EPlTURG00000002373 EPlTURG00000002378 EPlTURG00000002396 EPlTURG00000002400 EPlTURG00000002409 EPlTURG00000002419 EPlTURG00000002423 EPlTURG00000002426 EPlTURG00000002452 EPlTURG00000002453 EPlTURG00000002456 EPlTURG00000002474 EPlTURG00000002475 EPlTURG00000002496 EPlTURG00000002501 EPlTURG00000002510 EPlTURG00000002518 EPlTURG00000002541 EPlTURG00000002547 EPlTURG00000002552
EPlTURG00000002564 EPlTURG00000002571 EPlTURG00000002577 EPlTURG00000002584 EPlTURG00000002598 EPlTURG00000002599 EPlTURG00000002601 EPlTURG00000002624 EPlTURG00000002628 EPlTURG00000002632 EPlTURG00000002640 EPlTURG00000002645 EPlTURG00000002652 EPlTURG00000002657 EPlTURG00000002660 EPlTURG00000002666 EPlTURG00000002671 EPlTURG00000010013 EPlTURG00000010043 EPlTURG00000010068 TRIUR3_00282 TRIUR3_00300 TRIUR3_00322 TRIUR3_00358 TRIUR3_00384
TRIUR3_00448 TRIUR3_00495 TRIUR3_00603 TRIUR3_00854 TRIUR3_00939 TRIUR3_00946 TRIUR3_01005 TRIUR3_01223 TRIUR3_01348 TRIUR3_01380 TRIUR3_01388 TRIUR3_01402 TRIUR3_01428 TRIUR3_01457 TRIUR3_01487 TRIUR3_01593 TRIUR3_01596 TRIUR3_01638 TRIUR3_01655 TRIUR3_01682 TRIUR3_01714 TRIUR3_01732 TRIUR3_01761 TRIUR3_01830 TRIUR3_01910
TRIUR3_02009 TRIUR3_02018 TRIUR3_02022 TRIUR3_02027 TRIUR3_02076 TRIUR3_02079 TRIUR3_02116 TRIUR3_02180 TRIUR3_02245 TRIUR3_02272 TRIUR3_02553 TRIUR3_02563 TRIUR3_02565 TRIUR3_02672 TRIUR3_02732 TRIUR3_02757 TRIUR3_02772 TRIUR3_02842 TRIUR3_02859 TRIUR3_02864 TRIUR3_02879 TRIUR3_02882 TRIUR3_03084 TRIUR3_03114 TRIUR3_03156
TRIUR3_03212 TRIUR3_03219 TRIUR3_03267 TRIUR3_03327 TRIUR3_03365 TRIUR3_03372 TRIUR3_03468 TRIUR3_03502 TRIUR3_03552 TRIUR3_03807 TRIUR3_03819 TRIUR3_03941 TRIUR3_04126 TRIUR3_04199 TRIUR3_04307 TRIUR3_04363 TRIUR3_04367 TRIUR3_04436 TRIUR3_04437 TRIUR3_04476 TRIUR3_04711 TRIUR3_04742 TRIUR3_04743 TRIUR3_04811 TRIUR3_05007
TRIUR3_05093 TRIUR3_05154 TRIUR3_05168 TRIUR3_05211 TRIUR3_05299 TRIUR3_05569 TRIUR3_05594 TRIUR3_05782 TRIUR3_05816 TRIUR3_05909 TRIUR3_05923 TRIUR3_06038 TRIUR3_06106 TRIUR3_06127 TRIUR3_06209 TRIUR3_06220 TRIUR3_06247 TRIUR3_06284 TRIUR3_06285 TRIUR3_06348 TRIUR3_06539 TRIUR3_06542 TRIUR3_06547 TRIUR3_06909 TRIUR3_06981
TRIUR3_06987 TRIUR3_07016 TRIUR3_07105 TRIUR3_07186 TRIUR3_07327 TRIUR3_07386 TRIUR3_07486 TRIUR3_07555 TRIUR3_07622 TRIUR3_07629 TRIUR3_07692 TRIUR3_07883 TRIUR3_07888 TRIUR3_08002 TRIUR3_08063 TRIUR3_08095 TRIUR3_08176 TRIUR3_08259 TRIUR3_08322 TRIUR3_08325 TRIUR3_08328 TRIUR3_08386 TRIUR3_08387 TRIUR3_08427 TRIUR3_08487
TRIUR3_08661 TRIUR3_08699 TRIUR3_08794 TRIUR3_08814 TRIUR3_08910 TRIUR3_08942 TRIUR3_08964 TRIUR3_09030 TRIUR3_09138 TRIUR3_09203 TRIUR3_09232 TRIUR3_09249 TRIUR3_09266 TRIUR3_09329 TRIUR3_09353 TRIUR3_09366 TRIUR3_09434 TRIUR3_09475 TRIUR3_09481 TRIUR3_09506 TRIUR3_09585 TRIUR3_09684 TRIUR3_09699 TRIUR3_09722 TRIUR3_09751
TRIUR3_09813 TRIUR3_09863 TRIUR3_09960 TRIUR3_10039 TRIUR3_10078 TRIUR3_10164 TRIUR3_10169 TRIUR3_10186 TRIUR3_10205 TRIUR3_10297 TRIUR3_10310 TRIUR3_10365 TRIUR3_10367 TRIUR3_10503 TRIUR3_10656 TRIUR3_10717 TRIUR3_10718 TRIUR3_10788 TRIUR3_10793 TRIUR3_10815 TRIUR3_10932 TRIUR3_10946 TRIUR3_10959 TRIUR3_10998 TRIUR3_11002
TRIUR3_11179 TRIUR3_11186 TRIUR3_11190 TRIUR3_11523 TRIUR3_11556 TRIUR3_11760 TRIUR3_11873 TRIUR3_11923 TRIUR3_11952 TRIUR3_11987 TRIUR3_12133 TRIUR3_12142 TRIUR3_12184 TRIUR3_12196 TRIUR3_12233 TRIUR3_12234 TRIUR3_12282 TRIUR3_12330 TRIUR3_12333 TRIUR3_12342 TRIUR3_12345 TRIUR3_12359 TRIUR3_12467 TRIUR3_12545 TRIUR3_12616
TRIUR3_12832 TRIUR3_12919 TRIUR3_13074 TRIUR3_13125 TRIUR3_13152 TRIUR3_13581 TRIUR3_13645 TRIUR3_13661 TRIUR3_13707 TRIUR3_13722 TRIUR3_13725 TRIUR3_13936 TRIUR3_13957 TRIUR3_13989 TRIUR3_14015 TRIUR3_14358 TRIUR3_14468 TRIUR3_14479 TRIUR3_14561 TRIUR3_14613 TRIUR3_14657 TRIUR3_14666 TRIUR3_14682 TRIUR3_14727 TRIUR3_14781
TRIUR3_14901 TRIUR3_14981 TRIUR3_15087 TRIUR3_15164 TRIUR3_15252 TRIUR3_15273 TRIUR3_15468 TRIUR3_15481 TRIUR3_15541 TRIUR3_15549 TRIUR3_15589 TRIUR3_15613 TRIUR3_15666 TRIUR3_15692 TRIUR3_15695 TRIUR3_15711 TRIUR3_16050 TRIUR3_16051 TRIUR3_16184 TRIUR3_16202 TRIUR3_16203 TRIUR3_16266 TRIUR3_16291 TRIUR3_16383 TRIUR3_16429
TRIUR3_16592 TRIUR3_16598 TRIUR3_16672 TRIUR3_16738 TRIUR3_16845 TRIUR3_16941 TRIUR3_16973 TRIUR3_16988 TRIUR3_17007 TRIUR3_17108 TRIUR3_17258 TRIUR3_17441 TRIUR3_17533 TRIUR3_17599 TRIUR3_17885 TRIUR3_17943 TRIUR3_18051 TRIUR3_18058 TRIUR3_18107 TRIUR3_18247 TRIUR3_18259 TRIUR3_18265 TRIUR3_18308 TRIUR3_18366 TRIUR3_18376
TRIUR3_18794 TRIUR3_18932 TRIUR3_19059 TRIUR3_19165 TRIUR3_19349 TRIUR3_19366 TRIUR3_19397 TRIUR3_19429 TRIUR3_19572 TRIUR3_19608 TRIUR3_19615 TRIUR3_19675 TRIUR3_19827 TRIUR3_19854 TRIUR3_20018 TRIUR3_20044 TRIUR3_20052 TRIUR3_20057 TRIUR3_20220 TRIUR3_20227 TRIUR3_20387 TRIUR3_20394 TRIUR3_20399 TRIUR3_20455 TRIUR3_20494
TRIUR3_20519 TRIUR3_20539 TRIUR3_20550 TRIUR3_20575 TRIUR3_20642 TRIUR3_20716 TRIUR3_20753 TRIUR3_20855 TRIUR3_20862 TRIUR3_20868 TRIUR3_20940 TRIUR3_20960 TRIUR3_21028 TRIUR3_21143 TRIUR3_21530 TRIUR3_21626 TRIUR3_21654 TRIUR3_21660 TRIUR3_21661 TRIUR3_21677 TRIUR3_21698 TRIUR3_21739 TRIUR3_21877 TRIUR3_22013 TRIUR3_22062
TRIUR3_22164 TRIUR3_22174 TRIUR3_22209 TRIUR3_22242 TRIUR3_22337 TRIUR3_22350 TRIUR3_22435 TRIUR3_22525 TRIUR3_22770 TRIUR3_22917 TRIUR3_22970 TRIUR3_22989 TRIUR3_23003 TRIUR3_23009 TRIUR3_23132 TRIUR3_23133 TRIUR3_23209 TRIUR3_23491 TRIUR3_23613 TRIUR3_23631 TRIUR3_23694 TRIUR3_23754 TRIUR3_23898 TRIUR3_24097 TRIUR3_24229
TRIUR3_24292 TRIUR3_24556 TRIUR3_24645 TRIUR3_24664 TRIUR3_24697 TRIUR3_24931 TRIUR3_24937 TRIUR3_24940 TRIUR3_24943 TRIUR3_25096 TRIUR3_25115 TRIUR3_25271 TRIUR3_25284 TRIUR3_25362 TRIUR3_25395 TRIUR3_25404 TRIUR3_25434 TRIUR3_25455 TRIUR3_25549 TRIUR3_25650 TRIUR3_25707 TRIUR3_25726 TRIUR3_25733 TRIUR3_25834 TRIUR3_25841
TRIUR3_25911 TRIUR3_25922 TRIUR3_25932 TRIUR3_25953 TRIUR3_26058 TRIUR3_26162 TRIUR3_26172 TRIUR3_26202 TRIUR3_26266 TRIUR3_26322 TRIUR3_26367 TRIUR3_26442 TRIUR3_26443 TRIUR3_26482 TRIUR3_26545 TRIUR3_26952 TRIUR3_27001 TRIUR3_27323 TRIUR3_27428 TRIUR3_27444 TRIUR3_27466 TRIUR3_27586 TRIUR3_27600 TRIUR3_27664 TRIUR3_27668
TRIUR3_27692 TRIUR3_27766 TRIUR3_27775 TRIUR3_28079 TRIUR3_28151 TRIUR3_28209 TRIUR3_28248 TRIUR3_28291 TRIUR3_28381 TRIUR3_28434 TRIUR3_28543 TRIUR3_28562 TRIUR3_28711 TRIUR3_28716 TRIUR3_28788 TRIUR3_28817 TRIUR3_28820 TRIUR3_28992 TRIUR3_29032 TRIUR3_29058 TRIUR3_29071 TRIUR3_29157 TRIUR3_29263 TRIUR3_29323 TRIUR3_29474
TRIUR3_29530 TRIUR3_29538 TRIUR3_29577 TRIUR3_29640 TRIUR3_29693 TRIUR3_29708 TRIUR3_29733 TRIUR3_29828 TRIUR3_29881 TRIUR3_29926 TRIUR3_29969 TRIUR3_30021 TRIUR3_30048 TRIUR3_30095 TRIUR3_30122 TRIUR3_30196 TRIUR3_30210 TRIUR3_30218 TRIUR3_30241 TRIUR3_30366 TRIUR3_30552 TRIUR3_30558 TRIUR3_30561 TRIUR3_30569 TRIUR3_30584
TRIUR3_30644 TRIUR3_30667 TRIUR3_30684 TRIUR3_30691 TRIUR3_30703 TRIUR3_30771 TRIUR3_30779 TRIUR3_30827 TRIUR3_30854 TRIUR3_31050 TRIUR3_31321 TRIUR3_31408 TRIUR3_31485 TRIUR3_31643 TRIUR3_31659 TRIUR3_31787 TRIUR3_31998 TRIUR3_32058 TRIUR3_32171 TRIUR3_32181 TRIUR3_32217 TRIUR3_32307 TRIUR3_32430 TRIUR3_32454 TRIUR3_32502
TRIUR3_32554 TRIUR3_32616 TRIUR3_32892 TRIUR3_33063 TRIUR3_33107 TRIUR3_33108 TRIUR3_33133 TRIUR3_33231 TRIUR3_33258 TRIUR3_33517 TRIUR3_33663 TRIUR3_33675 TRIUR3_33692 TRIUR3_33724 TRIUR3_33800 TRIUR3_33809 TRIUR3_33816 TRIUR3_33862 TRIUR3_33880 TRIUR3_34002 TRIUR3_34101 TRIUR3_34182 TRIUR3_34233 TRIUR3_34273 TRIUR3_34292
TRIUR3_34410 TRIUR3_34605 TRIUR3_34627 TRIUR3_34731 TRIUR3_34862 TRIUR3_34896 TRIUR3_34913 TRIUR3_34923 TRIUR3_34970 TRIUR3_34971 TRIUR3_34980 TRIUR3_35008 TRIUR3_35046 TRIUR3_35098 TRIUR3_35324 TRIUR3_35424 TRIUR3_35462
